A KEGG organism pathway
Organism: Legionella geestiana (Prokaryotes > Bacteria > other Gammaproteobacteria > Legionella)
Projected from a reference pathway through KEGG orthologs, so not all of it need apply to this organism.

Genes
- E4T54_07870: 5-formyltetrahydrofolate cyclo-ligase [K01934; EC 6.3.3.2]
- E4T54_07390: dihydrofolate reductase [K00287; EC 1.5.1.3]
- E4T54_10715: serine hydroxymethyltransferase [K00600; EC 2.1.2.1]
- E4T54_06375: thymidylate synthase [K00560; EC 2.1.1.45]

The pathway described above: Folate transport and metabolism - Legionella geestiana
KEGG pathway lgt04981
Class: Organismal Systems > Digestive system
